EMBL GEMs Altererythrobacter troitsensis JCM 17037: Amino acids and related molecules
Organism: Altererythrobacter troitsensis JCM 17037
9 reactions and 7 genes.
The model file names no subsystems; reactions are grouped by the subsystem or pathway that their identifiers have in BiGG, VMH, KEGG or MetaCyc, so a group may be only a fragment of its pathway.

reaction | equation | compartment | EC | gene rule | PMID
APATi: Tetrahydrodipicolinate acetyltransferase | Acetyl-CoA + H2O + 2,3,4,5-Tetrahydrodipicolinate -> CoA + N Acetyl L 2 amino 6 oxopimelate | cytosol | 2.3.1.-, 2.3.1.89 | WP_057882124.1 | -
APTA1i: Acetyl L L diaminopimelate aminotransferase | L-Glutamate + N Acetyl L 2 amino 6 oxopimelate -> 2-Oxoglutarate + N6 Acetyl LL 2 6 diaminopimelate | cytosol | - | - | -
ADPDA: N6 acetyl LL 2 6 diaminoheptanedioate amidohydrolase | H2O + N6 Acetyl LL 2 6 diaminopimelate <-> LL-2,6-Diaminoheptanedioate + Acetate | cytosol | - | WP_057882833.1 | -
DHAD3: Dihydroxy acid dehydratase  2 3 dihydroxy 3 methylpentanoate | (R)-2,3-Dihydroxy-3-methylpentanoate -> H2O + R 2 Oxo 3 methylpentanoate | cytosol | - | - | -
ILEDHr: Isoleucine dehydrogenase | H2O + L-Isoleucine + NAD+ <-> H+ + NADH + Ammonium + R 2 Oxo 3 methylpentanoate | cytosol | 1.4.1.20, 1.4.1.9 | WP_057883765.1 | -
HSTPTr: Histidinol phosphate transaminase | L-Glutamate + 3-(Imidazol-4-yl)-2-oxopropyl phosphate -> 2-Oxoglutarate + H+ + L-Histidinol phosphate | cytosol | 2.6.1.9 | WP_057882433.1 or WP_057882565.1 | -
OCBT_1: Ornithine carbamoyltransferase | Carbamoyl phosphate + L Ornithine <-> L-Citrulline + H+ + Phosphate | cytosol | 2.1.3.3 | WP_057882015.1 | -
METSR_S1: L methionine S oxide reductase  trdrd | Reduced thioredoxin + L Methionine S oxide -> H2O + L-Methionine + Oxidized thioredoxin | cytosol | 1.8.4.13, 1.8.4.14 | WP_057882347.1 | -
METSR_S2: L methionine S oxide reductase  H2O2 | Hydrogen peroxide + L-Methionine -> H2O + L Methionine S oxide | cytosol | - | WP_057882347.1 | -